Isopentenyl diphosphate biosynthesis via DXP pathway in Thermosulfidibacter takaii ABI70S6

Class: Isoprenoid biosynthesis. Proteins placed by automatic annotation (unreviewed entries).

Sub-pathway: isopentenyl diphosphate from 1-deoxy-D-xylulose 5-phosphate
Step 1 of 6: 1-deoxy-D-xylulose-5-phosphate reductoisomerase (EC 1.1.1.267). Genes: dxr (TST_1481, A0A0S3QVB6)
  2-C-methyl-D-erythritol 4-phosphate + NADP(+) = 1-deoxy-D-xylulose 5-phosphate + NADPH + H(+) [RHEA:13717]
Step 3 of 6: 4-(cytidine 5'-diphospho)-2-C-methyl-D-erythritol kinase (EC 2.7.1.148). Genes: ispE (TST_1763, A0A0S3QW51)
  4-CDP-2-C-methyl-D-erythritol + ATP = 4-CDP-2-C-methyl-D-erythritol 2-phosphate + ADP + H(+) [RHEA:18437]
Step 4 of 6: 2-C-methyl-D-erythritol 2,4-cyclodiphosphate synthase (EC 4.6.1.12); 2-C-methyl-D-erythritol 4-phosphate cytidylyltransferase (EC 2.7.7.60). Genes: ispDF (TST_0196, A0A0S3QRT8)
  4-CDP-2-C-methyl-D-erythritol 2-phosphate = 2-C-methyl-D-erythritol 2,4-cyclic diphosphate + CMP [RHEA:23864]
  2-C-methyl-D-erythritol 4-phosphate + CTP + H(+) = 4-CDP-2-C-methyl-D-erythritol + diphosphate [RHEA:13429]
Step 5 of 6: (E)-4-hydroxy-3-methylbut-2-enyl-diphosphate synthase (flavodoxin) (EC 1.17.7.3). Genes: gcpE (TST_0809, A0A0S3QTE7)
  (2E)-4-hydroxy-3-methylbut-2-enyl diphosphate + oxidized [flavodoxin] + H2O + 2 H(+) = 2-C-methyl-D-erythritol 2,4-cyclic diphosphate + reduced [flavodoxin] [RHEA:43604]
Step 6 of 6: 4-hydroxy-3-methylbut-2-enyl diphosphate reductase (EC 1.17.7.4). Genes: ispH (TST_1535, A0A0S3QVH4)
  isopentenyl diphosphate + 2 oxidized [2Fe-2S]-[ferredoxin] + H2O = (2E)-4-hydroxy-3-methylbut-2-enyl diphosphate + 2 reduced [2Fe-2S]-[ferredoxin] + 2 H(+) [RHEA:24488]
  dimethylallyl diphosphate + 2 oxidized [2Fe-2S]-[ferredoxin] + H2O = (2E)-4-hydroxy-3-methylbut-2-enyl diphosphate + 2 reduced [2Fe-2S]-[ferredoxin] + 2 H(+) [RHEA:24825]
